# Efferocytosis - Athene cunicularia (burrowing owl)
KEGG pathway acun04148
Organism: Athene cunicularia (burrowing owl) (Eukaryotes > Animals > Birds > Strigiformes)
Genes are placed on KEGG's reference pathway by orthology. The organism may not use every step.
Only part of this genome's gene assignments is listed here.
Class: Cellular Processes > Transport and catabolism

Interactions and regulation (reference wiring, genes placed by orthology)
Key: -> activation, -| inhibition, => induced expression, =| repressed expression, --- binding, -+- dissociation, ..> indirect effect, -/- lost interaction, ... state change.
CASP3 -> XKR9/XKR4/XKR6
CASP3 -| ATP8A1 group (ATP8A1, ATP8A2, ATP11C, ATP11B, ATP11A)
XKR9/XKR4/XKR6 --- BSG
XKR9/XKR4/XKR6 ... Phosphatidylserine
Phosphatidylserine --- MFGE8; GAS6; PROS1; HAVCR2/113485321 [TIMD4]; STAB1/STAB2
MFGE8 --- ITGAV
ITGAV --- ITGB3/ITGB5
GAS6 --- MERTK; TYRO3
MERTK -> MAPK1 (indirect effect)
MAPK1 => PTGS2; ATP2A2/ATP2A3 (indirect effect)
PTGS2 -> Prostaglandin E2 (indirect effect)
Prostaglandin E2 -> PTGER2/PTGER4
PTGER2/PTGER4 -> CREB1 (indirect effect)
ATP2A2/ATP2A3 -| CAMK2D/CAMK2G/CAMK2A (indirect effect)
CAMK2D/CAMK2G/CAMK2A phosphorylates MAPK12 group (MAPK12, MAPK11, 113488967 [P38], 113488974 [P38])
MAPK12 group phosphorylates MAPKAPK2
MAPKAPK2 ... ALOX5 (phosphorylation)
TYRO3 --- ELMO1
ELMO1 --- DOCK1
DOCK1 -> RAC1
RAC1 -> ABCA1
PROS1 --- MERTK; TYRO3
HAVCR2/113485321 [TIMD4] -> RAC1
STAB1/STAB2 --- GULP1
GULP1 -> RAC1
ATP8A1 group --- CDC50A/113477552 [TMEM30]
ATP8A1 group ... Phosphatidylserine
ATP --- P2RY2/P2RY6/P2RY12
UTP --- P2RY2/P2RY6/P2RY12
Sphingosine 1-phosphate --- S1PR1
S1PR1 -> NFATC2/NFATC1/NFATC3
NFATC2/NFATC1/NFATC3 => HIF1A/ARNT
113484471 [CX3CL1] --- CX3CR1
CX3CR1 => MERTK (indirect effect)
THBS1 --- CD36
CD36 -> MAP2K1/MAP2K2 (indirect effect)
MAP2K1/MAP2K2 phosphorylates MAPK1
ANO6 group (ANO6, ANO3, ANO4, ANO5, ANO9) ... Phosphatidylserine
CALR3 --- LRP1; C1QA/C1QB/C1QC
C1QA/C1QB/C1QC --- LRP1; SCARF1
LRP1 --- GULP1
SCARF1 --- GULP1
CD47 --- SIRPA
SIRPA -> PTPN6; PTPN11/113487880 [PTPN11]; PECAM1
PECAM1 -> PTPN6
PECAM1 --- PECAM1
ADAM17/ADAM10/ADAM9 -| MERTK
MEGF11/MEGF10 --- C1QA/C1QB/C1QC; GULP1
JAK2 phosphorylates MAPK1
BCAR1 --- CRKL/CRK
CRKL/CRK -> DOCK1 (binding/association)
RAB5A/RAB5C --- TGFBRAP1 group (TGFBRAP1, VPS8, VPS11, VPS16, VPS18, VPS33A)
DUSP4 group (DUSP4, DUSP8, DUSP5, DUSP7, DUSP16) -| MAPK1
NAD+ -> SIRT1
SIRT1 -> PBX1
PBX1 => IL10
SLC66A1L/SLC66A1 ... L-Arginine
VPS11 group (VPS11, VPS16, VPS18, VPS33A, VPS39, VPS41) --- RAB7A
NR1H3 => ABCA1
PLA2G15 -> PPARD/PPARG
PPARG --- RXRA
PPARG => MERTK; GAS6; MFGE8; CD36

Genes
113484534: ubiquinol-cytochrome c reductase iron-sulfur subunit [K00411; EC 7.1.1.8]
ALOX5 (113481652): arachidonate 5-lipoxygenase [K00461; EC 1.13.11.34]
113487354: caspase-1-like [K01370; EC 3.4.22.36]
ARG2 (113480496): arginase-2, mitochondrial [K01476; EC 3.5.3.1]
ODC1 (113478425): ornithine decarboxylase [K01581; EC 4.1.1.17]
CASP3 (113479376): caspase-3 [K02187; EC 3.4.22.56]
PANX1 (113483547): pannexin 1 [K03443]
PROS1 (113479111): protein S [K03908]
C1QA (113487921): complement C1q subcomponent subunit A [K03986]
C1QB (113487920): complement C1q subcomponent subunit B [K03987]
C1QC (113487922): complement C1q subcomponent subunit C [K03988]
CX3CR1 (113476699): CX3C chemokine receptor 1 [K04192]
PTGER2 (113480399): prostaglandin E receptor 2 [K04259]
PTGER4 (113489713): prostaglandin E receptor 4 [K04261]
P2RY2 (113484213): P2Y purinoceptor 2 [K04269]
P2RY6 (113480310): P2Y purinoceptor 6 [K04272]
S1PR1 (113483086): sphingosine 1-phosphate receptor 1 [K04288]
P2RY12 (113483304): P2Y purinoceptor 12 [K04298]
MAP2K1 (113484193): dual specificity mitogen-activated protein kinase kinase 1 [K04368; EC 2.7.12.2]
MAP2K2 (113489457): dual specificity mitogen-activated protein kinase kinase 2 [K04369; EC 2.7.12.2]
MAPK1 (113486052): mitogen-activated protein kinase 1 [K04371; EC 2.7.11.24]
RAC1 (113485871): ras-related C3 botulinum toxin substrate 1 [K04392]
CASP7 (113481788): caspase-7 isoform X1 [K04397; EC 3.4.22.60]
113490234: caspase-3-like [K04397; EC 3.4.22.60]
CRKL (113486127): crk-like protein [K04438]
CRK (113487332): adapter molecule crk [K04438]
113488967: mitogen-activated protein kinase 14 isoform X1 [K04441; EC 2.7.11.24]
113488974: mitogen-activated protein kinase 13-like [K04441; EC 2.7.11.24]
MAPK12 (113491236): mitogen-activated protein kinase 12 [K04441; EC 2.7.11.24]
MAPK11 (113491286): mitogen-activated protein kinase 11 [K04441; EC 2.7.11.24]
MAPKAPK2 (113488889): MAP kinase-activated protein kinase 2 isoform X1 [K04443; EC 2.7.11.1]
NFATC1 (113477100): nuclear factor of activated T-cells, cytoplasmic 1 isoform X1 [K04446]
JAK2 (113490376): tyrosine-protein kinase JAK2 [K04447; EC 2.7.10.2]
DUSP4 (113479692): dual specificity protein phosphatase 4 [K04459; EC 3.1.3.16, 3.1.3.48]
DUSP8 (113480975): dual specificity protein phosphatase 8 [K04459; EC 3.1.3.16, 3.1.3.48]
DUSP5 (113481690): dual specificity protein phosphatase 5 [K04459; EC 3.1.3.16, 3.1.3.48]
DUSP7 (113484908): dual specificity protein phosphatase 7 [K04459; EC 3.1.3.16, 3.1.3.48]
DUSP16 (113488261): dual specificity protein phosphatase 16 [K04459; EC 3.1.3.16, 3.1.3.48]
PPARD (113488970): peroxisome proliferator-activated receptor delta [K04504]
CAMK2D (113479615): calcium/calmodulin-dependent protein kinase type II subunit delta isoform X1 [K04515; EC 2.7.11.17]
CAMK2G (113481572): calcium/calmodulin-dependent protein kinase type II subunit gamma isoform X1 [K04515; EC 2.7.11.17]
CAMK2A (113485161): calcium/calmodulin-dependent protein kinase type II subunit alpha isoform X1 [K04515; EC 2.7.11.17]
LRP1 (113490854): prolow-density lipoprotein receptor-related protein 1 isoform X1 [K04550]
SPHK1 (113486681): sphingosine kinase 1 [K04718; EC 2.7.1.91]
TYRO3 (113480576): tyrosine-protein kinase receptor TYRO3 isoform X1 [K05116; EC 2.7.10.1]
MERTK (113477973): tyrosine-protein kinase Mer [K05117; EC 2.7.10.1]
IL10 (113488871): interleukin-10 [K05443]
GAS6 (113478547): growth arrest-specific protein 6 [K05464]
113484471: fractalkine-like [K05508]
ABCA1 (113490020): ATP-binding cassette, subfamily A (ABC1), member 1 [K05641]
PTPN6 (113477279): tyrosine-protein phosphatase non-receptor type 6 [K05697; EC 3.1.3.48]
BCAR1 (113484549): breast cancer anti-estrogen resistance protein 1 [K05726]
ATP2A2 (113486008): sarcoplasmic/endoplasmic reticulum calcium ATPase 2 [K05853; EC 7.2.2.10]
ATP2A3 (113487177): sarcoplasmic/endoplasmic reticulum calcium ATPase 3 isoform X1 [K05853; EC 7.2.2.10]
CREB1 (113482524): cyclic AMP-responsive element-binding protein 1 [K05870]
ADAM17 (113478354): disintegrin and metalloproteinase domain-containing protein 17 [K06059; EC 3.4.24.86]
PLA2G15 (113484430): lysophospholipase III [K06129; EC 3.1.1.5]
CD36 (113491599): platelet glycoprotein 4 [K06259]
CD47 (113478238): CD47 antigen (Rh-related antigen, integrin-associated signal transducer) [K06266]
PECAM1 (113486799): platelet/endothelial cell adhesion molecule [K06471]
ITGAV (113482072): integrin alpha-V [K06487]
ITGB3 (113489245): integrin beta-3 [K06493]
BSG (113489283): basigin [K06535]
SIRPA (113490612): signal-regulatory protein alpha/beta1/gamma [K06551]
ITGB5 (113482052): integrin beta-5 [K06588]
ADAM10 (113483904): LOW QUALITY PROTEIN: disintegrin and metalloproteinase domain-containing protein 10 [K06704; EC 3.4.24.81]
ADAM9 (113488066): disintegrin and metalloproteinase domain-containing protein 9 isoform X1 [K06834; EC 3.4.24.-]
PTPN11 (113485966): tyrosine-protein phosphatase non-receptor type 11 [K07293; EC 3.1.3.48]
113487880: tyrosine-protein phosphatase non-receptor type 11 [K07293; EC 3.1.3.48]
SLC2A1 (113487946): MFS transporter, SP family, solute carrier family 2 (facilitated glucose transporter), member 1 [K07299]
RAB14 (113486457): ras-related protein Rab-14 [K07881]
RAB5A (113476514): ras-related protein Rab-5A [K07887]
RAB5C (113489175): ras-related protein Rab-5C [K07889]
RAB7A (113484813): ras-related protein Rab-7a [K07897; EC 3.6.5.2]
RAB17 (113482276): ras-related protein Rab-17 [K07909]
CALR3 (113489288): calreticulin [K08057]
SLC16A1 (113488874): MFS transporter, MCT family, solute carrier family 16 (monocarboxylic acid transporters), member 1 [K08179]
HIF1A (113480536): hypoxia-inducible factor 1-alpha [K08268]
GPR132 (113480790): G protein-coupled receptor 132 [K08426]
RXRA (113486536): retinoid X receptor alpha [K08524]
PPARG (113484975): peroxisome proliferator-activated receptor gamma [K08530]
NR1H3 (113480619): liver X receptor alpha [K08536]
CPT1A (113481129): carnitine O-palmitoyltransferase 1, liver isoform [K08765; EC 2.3.1.21]
ARNT (113488716): aryl hydrocarbon receptor nuclear translocator [K09097]
PBX1 (113482945): pre-B-cell leukemia transcription factor 1 [K09355]
CH25H (113481803): cholesterol 25-hydroxylase [K10223; EC 1.14.99.38]
SIRT1 (113481816): NAD-dependent protein deacetylase sirtuin-1 [K11411; EC 2.3.1.286]
PTGS2 (113483094): prostaglandin-endoperoxide synthase 2 [K11987; EC 1.14.99.1]
ELMO1 (113477532): engulfment and cell motility protein 1 isoform X1 [K12366]
SGK1 (113478259): serine/threonine-protein kinase Sgk1 [K13302; EC 2.7.11.1]
DOCK1 (113481723): dedicator of cytokinesis protein 1 [K13708]
ATP8A1 (113479210): phospholipid-transporting ATPase [K14802; EC 7.6.2.1]
ATP8A2 (113482614): phospholipid-transporting ATPase [K14802; EC 7.6.2.1]
PLA2G6 (113491295): 85\/88 kDa calcium-independent phospholipase A2 isoform X1 [K16343; EC 3.1.1.4]
THBS1 (113480732): thrombospondin-1 [K16857]
MFGE8 (113483995): lactadherin [K17253]
NFATC2 (113487551): nuclear factor of activated T-cells, cytoplasmic 2 [K17332]
NFATC3 (113484543): nuclear factor of activated T-cells, cytoplasmic 3 [K17333]
STAB2 (113491179): stabilin-2 [K19013]
STAB1 (113484910): stabilin-1 [K19020]
ANO5 (113481242): anoctamin-5 [K19480]
ANO3 (113481238): anoctamin-3 [K19498]
ANO4 (113491462): anoctamin-4 [K19499]
ANO6 (113491220): anoctamin-6 [K19500]
ANO9 (113481173): anoctamin-9 [K19503]
TGFBRAP1 (113480872): transforming growth factor-beta receptor-associated protein 1 isoform X1 [K20177]
VPS8 (113483684): vacuolar protein sorting-associated protein 8 homolog isoform X1 [K20178]
VPS11 (113488602): vacuolar protein sorting-associated protein 11 homolog isoform X1 [K20179]
VPS16 (113490539): vacuolar protein sorting-associated protein 16 homolog [K20180]
VPS18 (113480650): vacuolar protein sorting-associated protein 18 homolog [K20181]
VPS33A (113486149): vacuolar protein sorting-associated protein 33A [K20182]
VPS39 (113480783): vam6/Vps39-like protein [K20183]
VPS41 (113477537): vacuolar protein sorting-associated protein 41 homolog [K20184]
HAVCR2 (113485320): hepatitis A virus cellular receptor 1 [K20413]
GULP1 (113482057): PTB domain-containing engulfment adapter protein 1 isoform X1 [K23285]
SLC66A1L (113483396): solute carrier family 66 (lysosomal lysine-arginine transporter), member 1 [K23678]
SLC66A1 (113487750): solute carrier family 66 (lysosomal lysine-arginine transporter), member 1 [K23678]
MEGF11 (113484126): multiple epidermal growth factor-like domains protein 11 isoform X1 [K24068]
MEGF10 (113490084): multiple epidermal growth factor-like domains protein 10 isoform X1 [K24068]
SCARF1 (113487251): scavenger receptor class F member 1 [K24318]
XKR4 (113476709): XK-related protein 4/6/7 [K26811]
XKR6 (113478701): XK-related protein 4/6/7 [K26811]
XKR9 (113477062): XK-related protein 9 [K26814]
ATP11C (113480191): phospholipid-transporting ATPase [K26934; EC 7.6.2.1]
ATP11B (113483598): phospholipid-transporting ATPase [K26934; EC 7.6.2.1]
ATP11A (113484790): phospholipid-transporting ATPase [K26934; EC 7.6.2.1]
113477552: cell cycle control protein 50 [K26935]
CDC50A (113477803): cell cycle control protein 50 [K26935]
113485321: T-cell immunoglobulin and mucin domain-containing protein 4 [K26936]
